Tryptophan metabolism - Oxalobacter formigenes
KEGG pathway ofo00380
Organism: Oxalobacter formigenes (Prokaryotes > Bacteria > Betaproteobacteria > Oxalobacter)
Projected from a reference pathway through KEGG orthologs, so not all of it need apply to this organism.
Class: Metabolism > Amino acid metabolism

Reactions:
* Indole-3-acetaldehyde => Indole-3-acetate. Indole-3-acetaldehyde + NAD+ + H2O <=> Indole-3-acetate + NADH + H+ (R02678, EC 1.2.1.3). Catalysed by aldehyde dehydrogenase (NAD+): betB (BRW83_2234).
* 2-Oxoadipate => Glutaryl-CoA. 2-Oxoadipate + CoA + NAD+ <=> Glutaryl-CoA + CO2 + NADH + H+ (R01933, EC 1.2.1.-). Catalysed by dihydrolipoyl dehydrogenase: lpdA (BRW83_0482), lpd (BRW83_1791); 2-oxoglutarate dehydrogenase E2 component (dihydrolipoamide succinyltransferase): sucB (BRW83_1792).
* 5-Hydroxyindoleacetaldehyde => 5-Hydroxyindoleacetate. 5-Hydroxyindoleacetaldehyde + NAD+ + H2O <=> 5-Hydroxyindoleacetate + H+ + NADH (R04903, EC 1.2.1.3). Catalysed by aldehyde dehydrogenase (NAD+): betB.
